Galactose metabolism in Anaerococcus hydrogenalis ACS 025 V Sch4
Subsystem of AGORA2 Anaerococcus hydrogenalis ACS 025 V Sch4, a genome-scale metabolic model of Anaerococcus hydrogenalis ACS 025 V Sch4, version 2.01. It holds 6 reactions and 3 genes.

1. b-galactosidase (LACZ), EC 3.2.1.23
   Water + Lactose → D-Galactose + D-glucose  (cytosol)

2. Galactokinase (GALK), EC 2.7.1.6
   ATP + D-Galactose → ADP + D-galactopyranose 1-phosphate + proton  (cytosol)

3. UDPglucose-Hexose-1-Phosphate Uridylyltransferase (UGLT), EC 2.7.7.12
   D-galactopyranose 1-phosphate + UDPglucose ⇌ D-Glucose 1-phosphate + UDP-D-galactose(2-)  (cytosol)

4. UTP-Glucose-1-Phosphate Uridylyltransferase (GALU), EC 2.7.7.9
   D-Glucose 1-phosphate + proton + UTP ⇌ Diphosphate + UDPglucose  (cytosol)

5. UDPglucose 4-Epimerase (UDPG4E), EC 5.1.3.2
   UDPglucose ⇌ UDP-D-galactose(2-)  (cytosol)
   Genes: WP_004817554.1 or HMPREF9246_RS05765

6. 1,4-Lactone hydroxyacylhydrolase (LHAH)
   1,4-Lactone + Water ⇌ 4-Hydroxyacid + proton  (cytosol)
   Genes: WP_004816382.1